Triacylglycerol biosynthesis in Streptomyces chartreusis

Class: Glycerolipid metabolism. Proteins placed by automatic annotation (unreviewed entries).

Member: diacylglycerol O-acyltransferase (EC 2.3.1.20). Genes: HUT05_06245 (A0A7H8T0G2)
  an acyl-CoA + a 1,2-diacyl-sn-glycerol = a triacyl-sn-glycerol + CoA [RHEA:10868]
Other members. Genes: HUT05_26700 (A0A7H8TB14), HUT05_40795 (A0A7H8THZ9)
